Organism: Solanum lycopersicum
Source: MapMan bin assignment (PLAZA 5.0)

Genes assigned to this bin (1):
- LOC101255721 (uncharacterized LOC101255721)

MapMan bin: RNA processing > RNA modification > tRNA methylation > tRNA guanosine-methyltransferase (TRM3)
Identifier: 16.5.7.8
Parent bin: RNA processing > RNA modification > tRNA methylation
